Organism: Zea mays P39
Source: MaizeGDB_E2P2_P39 E2P2 pathway table (computationally predicted pathway/genome database)

Reactions in order:
1. L-glutamine + H2O => L-glutamate + ammonia + H+ (EC 3.5.1.38, 3.5.1.2)
   no enzyme is linked to this step in the database
2. L-glutamate + ATP => γ-L-glutamyl 5-phosphate + ADP (EC 2.7.2.11)
   enzyme: glutamate 5-kinase, encoded by Zm00040ab147770, Zm00040ab196500, Zm00040ab308370, Zm00040ab370060, Zm00040ab391180
3. γ-L-glutamyl 5-phosphate + NADPH + H+ => L-glutamate 5-semialdehyde + phosphate + NADP+ (EC 1.2.1.41)
   enzyme: glutamate-5-semialdehyde dehydrogenase, encoded by Zm00040ab147770, Zm00040ab196500, Zm00040ab308370, Zm00040ab370060, Zm00040ab391180
4. an electron-transfer quinone + L-proline [in] => an electron-transfer quinol + H+ [in] + (S)-1-pyrroline-5-carboxylate [in] (EC 1.5.5.2; location: inner membrane (sensu Gram-negative Bacteria))
   enzyme: proline dehydrogenase, encoded by Zm00040ab024270, Zm00040ab059340, Zm00040ab416430
5. H+ + H2O + (S)-1-pyrroline-5-carboxylate <=> L-glutamate 5-semialdehyde (spontaneous)
6. L-glutamate + L-glutamate 5-semialdehyde => L-ornithine + 2-oxoglutarate (EC 2.6.1.13)
   enzyme: ornithine aminotransferase, encoded by Zm00040ab053760
   follows step 3
7. H2O + L-arginine => urea + L-ornithine (EC 3.5.3.1)
   enzyme: arginase, encoded by Zm00040ab445890
8. L-ornithine + carbamoyl phosphate <=> H+ + L-citrulline + phosphate (EC 2.1.3.3)
   enzyme: ornithine carbamoyltransferase, encoded by Zm00040ab001570, Zm00040ab183620, Zm00040ab183640, Zm00040ab201090, Zm00040ab225230, Zm00040ab231320, Zm00040ab268980, Zm00040ab311200, Zm00040ab383840, Zm00040ab423930, Zm00040ab428550
   follows step 6

Genes (21): Zm00040ab147770, Zm00040ab196500, Zm00040ab308370, Zm00040ab370060, Zm00040ab391180, Zm00040ab024270, Zm00040ab059340, Zm00040ab416430, Zm00040ab053760, Zm00040ab445890, Zm00040ab001570, Zm00040ab183620, Zm00040ab183640, Zm00040ab201090, Zm00040ab225230, Zm00040ab231320, Zm00040ab268980, Zm00040ab311200, Zm00040ab383840, Zm00040ab423930, Zm00040ab428550

Pathway name: L-citrulline biosynthesis

Identifier: CITRULBIO-PWY
Pathway class: L-citrulline Biosynthesis
Linked pathways: L-proline -> L-proline biosynthesis I; L-glutamine -> L-glutamine biosynthesis I
Evidence in the reference record: computational

Summary (from the reference record of this pathway):
General Information: L-citrulline is a non-standard amino acid that is not normally incorporated into proteins during protein synthesis. The name citrulline was coined in 1930 from Citrullus lanatus var lanatus, the Latin name of the watermelon, from which it was first isolated. Citrulline might be an import metabolite involved in the shuttling of nitrogen between the mitochondrion and chloroplast. The existence of an ornithine-citrulline shuttle has been speculated. This shuttle would allow the safe transport of the toxic metabolite ammonia in the form of amino acids. The ornithine-citrulline shuttle also provides a means for the transport of carbon dioxide from mitochondria to plastids [PMID 16143558]. L-ornithine is an important precursor in the biosynthesis of polyamines. Note on the pathway's relevance in Arabidopsis: To the best of our knowledge, the pathway presented here has not been confirmed although all the steps of which it is composed have enzymes associated to them (experimentally demonstrated or not). For this reason, we have kept this pathway in the database until further evidence proves or disprove its existence. In plants, the conversion of L-glutamate to L-glutamate-5-semialdehyde is catalyzed by a bifunctional enzyme, δ1-pyrroline-5-carboxylate synthetase, that has both γ-glutamyl kinase and γ-glutamyl phosphate reductase activities [PMID 9223347].
